Gut microbiome atlas model msp_0460: genome-scale metabolic model of unclassified Bacteroides (metagenomic species pangenome msp_0460)
An automatically built model of a metagenomic species pangenome from the Human Gut Microbiome Atlas. It has no gene rules.

The model has 1559 reactions, 1573 metabolites and 0 genes. Metabolites by compartment: cytosol 1424, boundary 145, extracellular 3, extracellularC 1.
The model file names no subsystems; reactions are grouped by the subsystem or pathway that their identifiers have in BiGG, VMH, KEGG or MetaCyc, so a group may be only a fragment of its pathway.

Subsystems (reactions, genes):
- Reactions with no subsystem: 470, 0
- Transport: 157, 0
- Exchange and demand reactions: 135, 0
- Purine metabolism: 63, 0
- Pyrimidine metabolism: 42, 0
- Porphyrin and chlorophyll metabolism: 32, 0
- Galactose metabolism: 23, 0
- Glycine, serine and threonine metabolism: 21, 0
- Glycerophospholipid metabolism: 20, 0
- Amino sugar and nucleotide sugar metabolism: 19, 0
- Starch and sucrose metabolism: 19, 0
- Cysteine and methionine metabolism: 19, 0
- Arginine and proline metabolism: 19, 0
- Alanine, aspartate and glutamate metabolism: 16, 0
- Glycolysis / Gluconeogenesis: 15, 0
- Terpenoid backbone biosynthesis: 14, 0
- Nicotinate and nicotinamide metabolism: 13, 0
- Pentose and glucuronate interconversions: 13, 0
- Lysine biosynthesis: 13, 0
- Phenylalanine, tyrosine and tryptophan biosynthesis: 13, 0
- Ubiquinone and other terpenoid-quinone biosynthesis: 13, 0
- Fatty acid biosynthesis: 13, 0
- Fatty Acid Degradation: 13, 0
- Folate biosynthesis: 12, 0
- Pentose phosphate pathway: 12, 0
- Pyruvate metabolism: 11, 0
- Thiamine metabolism: 11, 0
- Glycerolipid metabolism: 11, 0
- Fructose and mannose metabolism: 11, 0
- Fatty acid elongation: 11, 0
- Pantothenate and CoA biosynthesis: 10, 0
- Valine, leucine and isoleucine biosynthesis: 10, 0
- Aminoacyl-tRNA biosynthesis: 10, 0
- Drug metabolism - other enzymes: 10, 0
- Valine, leucine and isoleucine degradation: 9, 0
- Butanoate metabolism: 9, 0
- Citrate cycle (TCA cycle): 8, 0
- One carbon pool by folate: 8, 0
- Steroid hormone biosynthesis: 8, 0
- Lipopolysaccharide biosynthesis: 8, 0
- Phenylalanine metabolism: 7, 0
- Glyoxylate and dicarboxylate metabolism: 7, 0
- Propanoate metabolism: 7, 0
- Streptomycin biosynthesis: 6, 0
- Tryptophan metabolism: 6, 0
- Histidine metabolism: 6, 0
- Sphingolipid metabolism: 6, 0
- Peptidoglycan biosynthesis: 6, 0
- alpha-Linolenic acid metabolism: 6, 0
- Riboflavin metabolism: 5, 0
- Vitamin B6 metabolism: 5, 0
- beta-Alanine metabolism: 5, 0
- Inositol phosphate metabolism: 5, 0
- Cyanoamino acid metabolism: 5, 0
- Methane metabolism: 4, 0
- Aminobenzoate degradation: 4, 0
- L-idonate degradation: 4, 0
- Primary bile acid biosynthesis: 4, 0
- Phenylpropanoid biosynthesis: 4, 0
- D-Glutamine and D-glutamate metabolism: 3, 0
- Glutathione metabolism: 3, 0
- Sulfur metabolism: 3, 0
- Nitrogen metabolism: 3, 0
- Phosphonate and phosphinate metabolism: 3, 0
- Biotin metabolism: 3, 0
- D-Arginine and D-ornithine metabolism: 3, 0
- Ascorbate and aldarate metabolism: 3, 0
- Penicillin and cephalosporin biosynthesis: 3, 0
- Steroid biosynthesis: 3, 0
- Limonene and pinene degradation: 3, 0
- Ether lipid metabolism: 3, 0
- Biosynthesis of unsaturated fatty acids: 3, 0
- Nitrotoluene degradation: 3, 0
- Taurine and hypotaurine metabolism: 2, 0
- D-Alanine metabolism: 2, 0
- Synthesis and degradation of ketone bodies: 2, 0
- Carbon fixation in photosynthetic organisms: 2, 0
- Benzoate degradation: 2, 0
- Caprolactam degradation: 2, 0
- Selenocompound metabolism: 2, 0
- Styrene degradation: 2, 0
- Butirosin and neomycin biosynthesis: 2, 0
- Naphthalene degradation: 2, 0
- adenosylcobalamin biosynthesis II (aerobic): 2, 0
- Geraniol degradation: 2, 0
- Chloroalkane and chloroalkene degradation: 2, 0
- (aminomethyl)phosphonate degradation: 1, 0
- Tropane, piperidine and pyridine alkaloid biosynthesis: 1, 0
- pyruvate fermentation to acetate and lactate I: 1, 0
- superoxide radicals degradation: 1, 0
- glucose and glucose-1-phosphate degradation: 1, 0
- superpathway of chorismate metabolism: 1, 0
- S-methyl-5-thio-alpha-D-ribose 1-phosphate degradation II: 1, 0
- pentose phosphate pathway (oxidative branch) I: 1, 0
- sorbitol biosynthesis II: 1, 0
- beta-alanine biosynthesis II: 1, 0
- choline-O-sulfate degradation: 1, 0
- superpathway of (Kdo)2-lipid A biosynthesis: 1, 0
- succinoglycan biosynthesis: 1, 0
- sedoheptulose bisphosphate bypass: 1, 0
- homospermidine biosynthesis: 1, 0
- L-lysine biosynthesis I: 1, 0
- methylglyoxal degradation VI: 1, 0
- C5-Branched dibasic acid metabolism: 1, 0
- oleate beta-oxidation (isomerase-dependent, yeast): 1, 0
- lactose degradation II: 1, 0
- Tyrosine metabolism: 1, 0
- Polycyclic aromatic hydrocarbon degradation: 1, 0
- poly(ribitol phosphate) wall teichoic acid biosynthesis I (B. subtilis): 1, 0
- Biosynthesis of ansamycins: 1, 0
- kojibiose degradation: 1, 0
- long-chain fatty acid activation: 1, 0
- hydrogen oxidation II (aerobic, NAD): 1, 0
- N-Glycan biosynthesis: 1, 0
- Salmonella enterica serotype O:4 O antigen biosynthesis (group B1): 1, 0
- Glycosphingolipid biosynthesis - ganglio series: 1, 0
- hydrogen oxidation III (anaerobic, NADP): 1, 0
- UREA CYCLE: 1, 0
- vancomycin resistance I: 1, 0
- enterobacterial common antigen biosynthesis: 1, 0
- superpathway of cytosolic glycolysis (plants), pyruvate dehydrogenase and TCA cycle: 1, 0
- superpathway of branched chain amino acid biosynthesis: 1, 0
- spermine and spermidine degradation I: 1, 0
- superpathway of phospholipid biosynthesis I (bacteria): 1, 0
- fructoselysine and psicoselysine degradation: 1, 0
- Flavone and flavonol biosynthesis: 1, 0
- Retinol metabolism: 1, 0
- Drug metabolism - cytochrome P450: 1, 0
- ketogluconate metabolism: 1, 0
- ATP biosynthesis: 1, 0
- L-leucine degradation I: 1, 0

Biomass reaction Biomass_Bacteria: 54.613 H2O + 59.98 ATP + 0.001787 NAD + 4.5e-05 NADH + 0.000335 NADPH + 0.000112 NADP + 0.000168 CoA + 0.01128 NH3 + 0.000223 FAD + 0.000223 Pyridoxal phosphate + 0.000223 S-Adenosyl-L-methionine + 0.000279 Acetyl-CoA + 0.2557 L-Glutamate + 0.000223 Heme + 0.003008 Mn2+ + 0.5953 Glycine + 0.003008 Zn2+ + 0.4991 L-Alanine + 0.2091 GTP + 0.3334 L-Lysine + 0.2342 L-Aspartate + 0.000223 GSH + 0.00376 Sulfate + 0.2874 L-Arginine + 0.1298 CTP + 0.2557 L-Glutamine + 0.2097 L-Serine + 0.000223 TPP + 0.003008 Cu2+ + 0.1493 L-Methionine + 0.1401 UTP + 0.004512 Ca2+ + 0.05523 L-Tryptophan + 0.18 L-Phenylalanine + 0.134 L-Tyrosine + 3.1e-05 Malonyl-CoA + 9.8e-05 Succinyl-CoA + 0.08899 L-Cysteine + 0.000223 Tetrahydrofolate + 0.004512 Cl- + 0.4378 L-Leucine + 0.02481 dATP + 0.03327 Putrescine + 0.0921 L-Histidine + 0.000223 5-10-Methylenetetrahydrofolate + 0.2148 L-Proline + 0.2342 L-Asparagine + 0.003008 Co2+ + 0.4119 L-Valine + 0.2465 L-Threonine + 0.000223 10-Formyltetrahydrofolate + 0.000223 Chorismate + 0.000223 Riboflavin + 0.02561 dGTP + 0.007519 Mg + 0.006744 Spermidine + 0.2823 L-Isoleucine + 0.000223 5-Methyltetrahydrofolate + 0.02561 dCTP + 0.02481 TTP + 0.000223 Siroheme + 5.5e-05 Bactoprenyl diphosphate + 0.006767 Fe2+ + 0.006767 fe3 + 0.001345 two linked disacharide tripeptide murein units (uncrosslinked, middle of chain) + 0.000605 two disacharide linked murein units, tripeptide crosslinked tetrapeptide (A2pm->D-ala) (middle of chain) + 0.005381 two linked disacharide tetrapeptide murein units (uncrosslinked, middle of chain) + 0.005448 two disacharide linked murein units, tetrapeptide corsslinked tetrapeptide (A2pm->D-ala) (middle of chain) + 0.000673 three disacharide linked murein units (tetrapeptide crosslinked tetrapeptide (A2pm->D-ala) & tetrapeptide corsslinked tetrapeptide (A2pm->D-ala)) (middle of chain) => 59.81 ADP + 58.8062 Phosphate + 0.7498 PPi + 59.81 H+ + Biomass